ROS detoxification in Bacteroides faecis ERR1022362
Subsystem of AGORA2 Bacteroides faecis ERR1022362, a genome-scale metabolic model of Bacteroides faecis ERR1022362, version 2.01. It holds 3 reactions and 7 genes.

1. Superoxide Dismutase, EC 1.15.1.1
   2 H+ + 2 superoxide → Hydrogen peroxide + O2  (cytosol)
   Genes: ERR1022362.contigs.RAST.CDS.2919

2. hydrogen peroxide reductase (thioredoxin), EC 1.11.1.7
   Hydrogen peroxide + Reduced thioredoxin → 2 H2O + Oxidized thioredoxin  (cytosol)
   Genes: ERR1022362.contigs.RAST.CDS.4942 or ERR1022362.contigs.RAST.CDS.1665 or ERR1022362.contigs.RAST.CDS.2957 or ERR1022362.contigs.RAST.CDS.3607 or ERR1022362.contigs.RAST.CDS.4146

3. Hydrogen-Peroxide:Hydrogen-Peroxide Oxidoreductase Ec:1.11.1.6
   2 Hydrogen peroxide → 2 H2O + O2  (cytosol)
   Genes: ERR1022362.contigs.RAST.CDS.1705